Phenylalanine, tyrosine and tryptophan biosynthesis - Mesitornis unicolor (brown roatelo)
KEGG pathway mui00400
Organism: Mesitornis unicolor (brown roatelo) (Eukaryotes > Animals > Birds > other Neoaves)
Derived from the reference map by orthology, which does not show that the pathway is active here.
Class: Metabolism > Amino acid metabolism

[Reactions]
- Phenylpyruvate <=> L-Phenylalanine. L-Phenylalanine + 2-Oxoglutarate <=> Phenylpyruvate + L-Glutamate (R00694, EC 2.6.1.1, 2.6.1.5). Catalysed by tyrosine aminotransferase: TAT (104543891); aspartate aminotransferase, cytoplasmic: GOT1 (104534356).
- 3-(4-Hydroxyphenyl)pyruvate <=> L-Tyrosine. L-Tyrosine + 2-Oxoglutarate <=> 3-(4-Hydroxyphenyl)pyruvate + L-Glutamate (R00734, EC 2.6.1.1, 2.6.1.5). Catalysed by tyrosine aminotransferase: TAT; aspartate aminotransferase, cytoplasmic: GOT1.
- L-Phenylalanine => Phenylpyruvate. L-Phenylalanine + H2O + Oxygen <=> Phenylpyruvate + Ammonia + Hydrogen peroxide (R00689, EC 1.4.3.2). Catalysed by L-amino-acid oxidase: IL4I1 (104544387).
- L-Phenylalanine => L-Tyrosine. Tetrahydrobiopterin + L-Phenylalanine + Oxygen <=> Dihydrobiopterin + L-Tyrosine + H2O (R01795, EC 1.14.16.1). Catalysed by phenylalanine-4-hydroxylase: PAH (104541463).
- L-Tyrosine => 3-(4-Hydroxyphenyl)pyruvate. L-Tyrosine + H2O + Oxygen <=> 3-(4-Hydroxyphenyl)pyruvate + Ammonia + Hydrogen peroxide (R00729, EC 1.4.3.2). Catalysed by L-amino-acid oxidase: IL4I1.
